Pathway: Cyanoamino acid metabolism - Blautia liquoris
KEGG pathway bliq00460
Organism: Blautia liquoris (Prokaryotes > Bacteria > Clostridia > Blautia)
Projected from a reference pathway through KEGG orthologs, so not all of it need apply to this organism.
Only part of this genome's gene assignments is listed here.
Class: Metabolism > Metabolism of other amino acids

Reactions
* Dhurrin => (S)-4-Hydroxymandelonitrile. Dhurrin + H2O <=> (S)-4-Hydroxymandelonitrile + beta-D-Glucose (R10035, EC 3.2.1.21). Catalysed by beta-glucosidase: INP51_03125, INP51_07305, INP51_10420, INP51_11970.
* Prunasin => Mandelonitrile. Prunasin + H2O <=> Mandelonitrile + D-Glucose (R02558, EC 3.2.1.21). Catalysed by beta-glucosidase: INP51_03125, INP51_07305, INP51_10420, INP51_11970.
* Amygdalin => Prunasin. Prunasin + D-Glucose <=> Amygdalin + H2O (R02985, EC 3.2.1.21). Catalysed by beta-glucosidase: INP51_03125, INP51_07305, INP51_10420, INP51_11970.
* Lotaustralin => (2R)-2-Hydroxy-2-methylbutanenitrile. Lotaustralin + H2O <=> (2R)-2-Hydroxy-2-methylbutanenitrile + beta-D-Glucose (R10039, EC 3.2.1.21). Catalysed by beta-glucosidase: INP51_03125, INP51_07305, INP51_10420, INP51_11970.
* Linamarin => Acetone cyanohydrin. Linamarin + H2O <=> Acetone cyanohydrin + beta-D-Glucose (R10040, EC 3.2.1.21). Catalysed by beta-glucosidase: INP51_03125, INP51_07305, INP51_10420, INP51_11970.
